# Cytoskeleton organisation > microtubular network > Kinesin microtubule-based motor protein activities > motor protein (Kinesin-5)

Organism: Ananas comosus
Source: MapMan bin assignment (PLAZA 5.0)

Genes assigned to this bin (4):
Aco010972 Aco011006 Aco027131 LOC109719261

Identifier: 20.1.3.4
Parent bin: Cytoskeleton organisation > microtubular network > Kinesin microtubule-based motor protein activities
